# LOC_Os04g54474 targets

Organism: Oryza sativa Japonica Group
Source: PlantRegMap
Method: promoter motif matches that lie in conserved elements or pass the FunTFBS conservation filter

Targets with a functional binding site (FunTFBS) (14):
LOC_Os01g14160, LOC_Os01g47760, LOC_Os03g55770, LOC_Os04g33090, LOC_Os04g39770, LOC_Os06g25550, LOC_Os06g47840, LOC_Os07g40290, LOC_Os08g13820, LOC_Os08g23590, LOC_Os08g26200, LOC_Os08g36830, LOC_Os08g43430, LOC_Os11g20190

Targets with a motif in a conserved element (85):
LOC_Os01g06010, LOC_Os01g09830, LOC_Os01g10830, LOC_Os01g12840, LOC_Os01g21380, LOC_Os01g21820, LOC_Os01g22710, LOC_Os01g22990, LOC_Os01g27530, LOC_Os01g36560, LOC_Os01g36690, LOC_Os01g43260, LOC_Os01g49670, LOC_Os01g51410, LOC_Os01g52240, LOC_Os01g54100, LOC_Os01g58220, LOC_Os01g61950, LOC_Os01g66120, LOC_Os01g73910, LOC_Os02g17030, LOC_Os02g18390, LOC_Os02g26120, LOC_Os02g47370, LOC_Os02g50080,
LOC_Os02g50620, LOC_Os02g56960, LOC_Os03g05910, LOC_Os03g19720, LOC_Os03g22330, LOC_Os03g22560, LOC_Os03g29230, LOC_Os03g39598, LOC_Os03g46720, LOC_Os03g51580, LOC_Os03g57149, LOC_Os03g60410, LOC_Os03g62210, LOC_Os03g62790, LOC_Os04g14370, LOC_Os04g14654, LOC_Os04g28880, LOC_Os04g54570, LOC_Os05g05690, LOC_Os05g06440, LOC_Os05g10930, LOC_Os05g18670, LOC_Os05g43140, LOC_Os05g51510, LOC_Os06g04970,
LOC_Os06g07630, LOC_Os06g08640, LOC_Os06g22060, LOC_Os06g33370, LOC_Os06g33380, LOC_Os06g50679, LOC_Os07g06790, LOC_Os07g23580, LOC_Os07g38850, LOC_Os07g41580, LOC_Os07g47290, LOC_Os08g06290, LOC_Os09g07730, LOC_Os09g21930, LOC_Os09g28040, LOC_Os09g28440, LOC_Os09g32430, LOC_Os10g20990, LOC_Os10g26670, LOC_Os10g28580, LOC_Os10g28680, LOC_Os10g36310, LOC_Os10g42170, LOC_Os11g08210, LOC_Os11g16840,
LOC_Os11g19810, LOC_Os11g32540, LOC_Os11g36490, LOC_Os11g38650, LOC_Os11g40520, LOC_Os12g02090, LOC_Os12g06190, LOC_Os12g10730, LOC_Os12g13220, LOC_Os12g43970

Family: bZIP
